Organism: Alkalibacterium olivapovliticus. Proteins placed by automatic annotation (unreviewed entries).

Sub-pathway: acetyl-CoA from acetate
Step 1 of 2: acetate kinase (EC 2.7.2.1). Genes: ackA (CLV38_10298, A0A2T0WB35)
  acetate + ATP = acetyl phosphate + ADP [RHEA:11352]

Pathway: acetyl-CoA biosynthesis (metabolic intermediate biosynthesis) in Alkalibacterium olivapovliticus.
